Organism: Brachypodium distachyon
Source: MapMan bin assignment (PLAZA 5.0)

Genes assigned to this bin (3):
- LOC100821781 (auxin transporter-like protein 3)
- LOC100835087 (auxin transporter-like protein 1)
- LOC100840134 (auxin transporter-like protein 3)

MapMan bin: Solute transport > carrier-mediated transport > APC superfamily > AAAP family > auxin transporter (AUX/LAX)
Identifier: 24.2.3.4.5
Parent bin: Solute transport > carrier-mediated transport > APC superfamily > AAAP family
